# SLAMF7
Organism: Sus scrofa

Receptors in cell-cell communication lists:
SLAMF7: listed by ConnectomeDB2025; inferred from the human pair; PMID 31358854